NAD metabolism in Aeromonas bestiarum
Subsystem of Aeromonas_bestiarum_S12_bc12_testmultiplegenomes (TheMEMOLab/SalmonMicrobialGenomeAtlas_SMGA), a genome-scale metabolic model of Aeromonas bestiarum. It holds 21 reactions and 21 genes.

reaction | equation | compartment | EC | gene rule | PMID
ASPO1: L-aspartate oxidase | L-aspartate + H2O + O2 → Hydrogen peroxide + Ammonium + Oxaloacetate | cytosol | 1.4.3.16, 1.4.3.2 | Aeromonas_bestiarum_S12_bc12__testmultiplegenomes.RAST.CDS.3669 | -
ASPO5: L-aspartate oxidase | L-aspartate + Fumarate → H+ + Iminoaspartate + Succinate | cytosol | 1.5.99 | - | -
QULNS: quinolinate synthase | Dihydroxyacetone phosphate + Iminoaspartate → 2 H2O + phosphate + quinolinate(2-) | cytosol | 2.5.1.72 | Aeromonas_bestiarum_S12_bc12__testmultiplegenomes.RAST.CDS.614 | -
NNDPR: Nicotinate-Nucleotide Diphosphorylase (Carboxylating) | 2 H+ + 5-Phospho-alpha-D-ribose 1-diphosphate + quinolinate(2-) → CO2 + Nicotinate D-ribonucleotide + Diphosphate | cytosol | 2.4.2.19 | Aeromonas_bestiarum_S12_bc12__testmultiplegenomes.RAST.CDS.386 | -
NNATr: Nicotinate-Nucleotide Adenylyltransferase | ATP + H+ + Nicotinate D-ribonucleotide → Deamino-NAD+ + Diphosphate | cytosol | 2.7.7.1, 2.7.7.18 | Aeromonas_bestiarum_S12_bc12__testmultiplegenomes.RAST.CDS.1008 | -
NADS1: NAD synthase (nh3) | ATP + Deamino-NAD+ + Ammonium → AMP + H+ + NAD+ + Diphosphate | cytosol | 6.3.1.5, 6.3.5.1 | Aeromonas_bestiarum_S12_bc12__testmultiplegenomes.RAST.CDS.3769 | -
NNDMBRT: Nicotinate-nucleotide dimethylbenzimidazole phosphoribosyltransferase | 5,6-Dimethylbenzimidazole + Nicotinate D-ribonucleotide → N1-(5-Phospho-alpha-D-ribosyl)-5,6-dimethylbenzimidazole + H+ + Nicotinate | cytosol | 2.4.2.21 | - | -
NAMNPP: nicotinic acid mononucleotide pyrophosphorylase | ATP + H2O + Nicotinate + 5-Phospho-alpha-D-ribose 1-diphosphate → ADP + Nicotinate D-ribonucleotide + phosphate + Diphosphate | cytosol | 6.3.4.21 | Aeromonas_bestiarum_S12_bc12__testmultiplegenomes.RAST.CDS.32 | -
NT5C: Nicotinate D-Ribonucleotide Phosphohydrolase | H2O + Nicotinate D-ribonucleotide → Nicotinate D-ribonucleoside + phosphate | cytosol | 3.1.3.-, 3.1.3.5 | Aeromonas_bestiarum_S12_bc12__testmultiplegenomes.RAST.CDS.3635 or (Aeromonas_bestiarum_S12_bc12__testmultiplegenomes.RAST.CDS.1881 or Aeromonas_bestiarum_S12_bc12__testmultiplegenomes.RAST.CDS.1099 or Aeromonas_bestiarum_S12_bc12__testmultiplegenomes.RAST.CDS.3449) or (Aeromonas_bestiarum_S12_bc12__testmultiplegenomes.RAST.CDS.4487 or Aeromonas_bestiarum_S12_bc12__testmultiplegenomes.RAST.CDS.1426 or Aeromonas_bestiarum_S12_bc12__testmultiplegenomes.RAST.CDS.3635) | -
NP1_r: nucleotide phosphatase | H+ + Nicotinate + alpha-D-Ribose 1-phosphate ⇌ Nicotinate D-ribonucleoside + phosphate | cytosol | 2.4.2.1 | Aeromonas_bestiarum_S12_bc12__testmultiplegenomes.RAST.CDS.560 or Aeromonas_bestiarum_S12_bc12__testmultiplegenomes.RAST.CDS.1247 | -
r0527: Nicotinamide-D-Ribonucleotide Amidohydrolase | H2O + NMN ⇌ Ammonium + Nicotinate D-ribonucleotide | cytosol | - | Aeromonas_bestiarum_S12_bc12__testmultiplegenomes.RAST.CDS.532 | -
NAPRT: NAPRTase | H+ + Nicotinate + 5-Phospho-alpha-D-ribose 1-diphosphate → Nicotinate D-ribonucleotide + Diphosphate | cytosol | 2.4.2.11 | Aeromonas_bestiarum_S12_bc12__testmultiplegenomes.RAST.CDS.32 | -
ASPO6: L-aspartate oxidase | L-aspartate + O2 → Hydrogen peroxide + H+ + Iminoaspartate | cytosol | 1.4.3.16 | Aeromonas_bestiarum_S12_bc12__testmultiplegenomes.RAST.CDS.3669 | -
NADDP: NAD diphosphatase | H2O + NAD+ → AMP + 2 H+ + NMN | cytosol | 3.6.1.22, 3.6.1.9 | Aeromonas_bestiarum_S12_bc12__testmultiplegenomes.RAST.CDS.3685 | -
NMNAT: nicotinamide-nucleotide adenylyltransferase | ATP + H+ + NMN → NAD+ + Diphosphate | cytosol | 2.7.7.1, 2.7.7.18 | Aeromonas_bestiarum_S12_bc12__testmultiplegenomes.RAST.CDS.1008 | -
NADK: NAD Kinase | ATP + NAD+ → ADP + H+ + NADP+ | cytosol | 2.7.1.23 | Aeromonas_bestiarum_S12_bc12__testmultiplegenomes.RAST.CDS.1276 | -
NADK2: NAD kinase (dTTP) | dTTP + NAD+ → dTDP + H+ + NADP+ | cytosol | 2.7.1.23 | Aeromonas_bestiarum_S12_bc12__testmultiplegenomes.RAST.CDS.1276 | -
PNP: Purine-Nucleoside Phosphorylase | phosphate + N-Ribosylnicotinamide ⇌ H+ + Nicotinamide + alpha-D-Ribose 1-phosphate | cytosol | 2.4.2, 2.4.2.1 | (Aeromonas_bestiarum_S12_bc12__testmultiplegenomes.RAST.CDS.1247 or Aeromonas_bestiarum_S12_bc12__testmultiplegenomes.RAST.CDS.560) or Aeromonas_bestiarum_S12_bc12__testmultiplegenomes.RAST.CDS.1094 | -
NNAM: nicotinamidase | H2O + Nicotinamide → Nicotinate + Ammonium | cytosol | 3.5.1.19 | Aeromonas_bestiarum_S12_bc12__testmultiplegenomes.RAST.CDS.33 | -
THD1: NAD(P) transhydrogenase (B-specific) | NAD+ + NADPH ⇌ NADH + NADP+ | cytosol | - | Aeromonas_bestiarum_S12_bc12__testmultiplegenomes.RAST.CDS.136 or Aeromonas_bestiarum_S12_bc12__testmultiplegenomes.RAST.CDS.136 or Aeromonas_bestiarum_S12_bc12__testmultiplegenomes.RAST.CDS.137 | -
THD2: NAD(P) transhydrogenase | 2 H+ [extracellular space] + NADH [cytosol] + NADP+ [cytosol] → 2 H+ [cytosol] + NAD+ [cytosol] + NADPH [cytosol] | several | 1.6.1.1 | Aeromonas_bestiarum_S12_bc12__testmultiplegenomes.RAST.CDS.136 or Aeromonas_bestiarum_S12_bc12__testmultiplegenomes.RAST.CDS.137 or Aeromonas_bestiarum_S12_bc12__testmultiplegenomes.RAST.CDS.136 | -